Pathway: Nitrogen metabolism - Fervidibacter sacchari
KEGG pathway fsh00910
Organism: Fervidibacter sacchari (Prokaryotes > Bacteria > Bacteria incertae sedis > Fervidibacter)
Genes are placed on KEGG's reference pathway by orthology. The organism may not use every step.
Class: Metabolism > Energy metabolism

The biological process of the nitrogen cycle is a complex interplay among different microorganisms catalyzing different reactions, where nitrogen is found in various oxidation states ranging from +5 in nitrate to -3 in ammonia. The core nitrogen cycle involves four reduction pathways and two oxidation pathways. Nitrogen fixation is the process of reducing atmospheric molecular nitrogen to ammonia, a biologically useful reduced form incorporated into amino acids and other vital compounds. The ability of fixing atmospheric nitrogen by the nitrogenase enzyme complex is present in restricted prokaryotes (diazotrophs). The other reduction pathways are assimilatory nitrate reduction and dissimilatory nitrate reduction both for conversion to ammonia, and denitrification. Denitrification is a respiration in which nitrate or nitrite is reduced as a terminal electron acceptor under low oxygen or anoxic conditions, producing gaseous nitrogen compounds (N2, NO and N2O) to the atmosphere. The two oxidation pathways are nitrification and anaerobic ammonium oxidation (anammox). Nitrification is the oxidation of ammonia (NH3) with oxygen into nitrite followed by the oxidation of nitrite into nitrate. The first step is performed by ammonia-oxidizing microorganisms (e.g., Nitrosomonas and Nitrosococcus) and the second step by nitrite-oxidizing microorganisms (e.g., Nitrobacter). Anammox is a biochemical process of oxidizing ammonium (NH4+) into dinitrogen gas (N2) using nitrite as an electron acceptor. It occurs in the anammoxosome, a membrane bound compartment inside the cytoplasm, of anammox bacteria (e.g., Planctomycetes).

Reactions
Hydroxylamine => Nitrite. Hydroxylamine + H2O + 4 Ferricytochrome c <=> Nitrite + 4 Ferrocytochrome c + 5 H+ (R10164, EC 1.7.2.6). Catalysed by hydroxylamine dehydrogenase: Q2T83_13455, Q2T83_17735.
Nitrite => Ammonia. Ammonia + 2 H2O + 6 Oxidized ferredoxin <=> Nitrite + 6 Reduced ferredoxin + 6 H+ (R00790, EC 1.7.7.1). Catalysed by ferredoxin-nitrite reductase: Q2T83_04725, Q2T83_09780.
Nitrite => Ammonia. Ammonia + 2 H2O + 6 Ferricytochrome c <=> Nitrite + 6 Ferrocytochrome c + 6 H+ (R05712, EC 1.7.2.2). Catalysed by nitrite reductase (cytochrome c-552): Q2T83_02860.
Ammonia => L-Glutamine. ATP + L-Glutamate + Ammonia <=> ADP + Orthophosphate + L-Glutamine (R00253, EC 6.3.1.2). Catalysed by glutamine synthetase: glnA (Q2T83_09195).
L-Glutamate <=> Ammonia. L-Glutamate + NAD+ + H2O <=> 2-Oxoglutarate + Ammonia + NADH + H+ (R00243, EC 1.4.1.3). Catalysed by glutamate dehydrogenase (NAD(P)+): Q2T83_04495, Q2T83_12815.
L-Glutamate <=> Ammonia. L-Glutamate + NADP+ + H2O <=> 2-Oxoglutarate + Ammonia + NADPH + H+ (R00248, EC 1.4.1.13, 1.4.1.3). Catalysed by glutamate dehydrogenase (NAD(P)+): Q2T83_04495, Q2T83_12815; glutamate synthase (NADPH) large chain: Q2T83_10820; glutamate synthase (NADPH) small chain: Q2T83_17005.
L-Glutamine => L-Glutamate. 2 L-Glutamate + NADP+ <=> L-Glutamine + 2-Oxoglutarate + NADPH + H+ (R00114, EC 1.4.1.13). Catalysed by glutamate synthase (NADPH) large chain: Q2T83_10820; glutamate synthase (NADPH) small chain: Q2T83_17005.
